farnesylcysteine salvage pathway

Organism: Hordeum vulgare subsp. vulgare
Source: BarleyCyc enzyme list, placed on PMN pathways by enzyme name (computationally predicted pathway/genome database)

Reactions in order:
1. S-(2E,6E)-farnesyl-L-cysteine + dioxygen + H2O => (2E,6E)-farnesal + L-cysteine + hydrogen peroxide (EC 1.8.3.6; RXN-11623)
   no enzyme is linked to this step in the database
2. (2E,6E)-farnesal + NADPH + H+ => (2E,6E)-farnesol + NADP+ (EC 1.1.1.216; FARNESOL-DEHYDROGENASE-RXN)
   no enzyme is linked to this step in the database
3. CTP + (2E,6E)-farnesol => CDP + (2E,6E)-farnesyl phosphate + H+ (EC 2.7.1.216; RXN-11625)
   enzyme: farnesol kinase, encoded by HORVU.MOREX.r3.3HG0303820, HORVU.MOREX.r3.5HG0465690
4. (2E,6E)-farnesyl phosphate + CTP => (2E,6E)-farnesyl diphosphate + CDP (EC 2.7.4.32; RXN-11626)
   no enzyme is linked to this step in the database

Genes (2): HORVU.MOREX.r3.3HG0303820, HORVU.MOREX.r3.5HG0465690

Identifier: PWY-6577
Synonyms: farnesylcysteine detoxification pathway; (E,E)-farnesyl diphosphate biosynthesis II; all trans-farnesyl diphosphate biosynthesis II; farnesylcysteine from farnesylated protein salvage pathway
Pathway class: All-Trans-Farnesyl-PP-Biosynthesis; Detoxification
Evidence in the reference record: computational

Summary (from the reference record of this pathway):
Protein prenylation is an important regulatory modification that can often affect the ability of proteins to interact with membranes or other proteins. Through a series of successive reactions, prenylated proteins typically end up with a C-terminal cysteine residue bearing a farnesylcysteine or geranylgeranylcysteine methyl ester. Therefore, during the process of prenylated protein degradation, S-(2E,6E)-farnesyl-L-cysteine or all-trans-geranylgeranylcysteine are typically released [PMID 17425716, 19969520]. The pathway depicted here shows a way that these isoprenylcysteine compounds can be recycled for further use in the cell while preventing the accumulation of potentially dangerous substances. For instance, free S-(2E,6E)-farnesyl-L-cysteine can cause problems for cells by acting as a competitive inhibitor of regulatory isoprenylcysteine methyltransferases (ICMTs) that modify prenylated proteins [PMID 19969520]. And, 2-trans,-6-trans-farnesol can be toxic at high levels [PMID 10938345]. Meanwhile, (2E,6E)-farnesyl diphosphate is an important compound used for protein prenylation, sterol biosynthesis, and sesquiterpene biosynthesis [PMID 10557276]. Although this pathway has been hypothesized to occur in Arabidopsis thaliana col and other important enzymatic activities associated with the pathway have been detected in Nicotiana tabacum and Ipomoea batatas, there is no direct evidence for all of the enzymes present in the pathway in any one species. It is also unclear what other species this pathway is likely to exist in. Given the widespread occurence of prenylated proteins and biosynthetic pathways that utilize (2E,6E)-farnesyl diphosphate in the plant kingdom, numerous plant species may use this pathway. However, there are alternative mechanisms for metabolizing S-(2E,6E)-farnesyl-L-cysteine and farnesylcysteine methyl esters that depend on the activity of flavin-dependent monooxygenases or cysteine Β-lyases shown to exist in pigs and rats [PMID 8199308, 2318851] which may also exist in some plants. Yeast also certainly generate farnesylated proteins [PMID 1917931], but the fate of S-(2E,6E)-farnesyl-L-cysteine and farnesylcysteine methyl esters in fungi is unknown. Currently, there is no evidence for the existence of this pathway in prokaryotes. Interestingly, blocks in early steps in this pathway can affect biological processes that depend on protein prenylation. For instance, abscisic acid (ABA)-mediated signaling in Arabidopsis thaliana col involves the targeted methylation of the farnesylcysteine residue on prenylated proteins via isoprenylcysteine methyltransferases (ICMTs). Normal ABA signaling is disrupted when mutants with lowered farnesylcysteine lyase activity have elevated levels of free S-(2E,6E)-farnesyl-L-cysteine that acts as a competitive inhibitor of ICMTs [PMID 17425716, 19969520].
